GABAergic synapse - Suncus etruscus (white-toothed pygmy shrew)
KEGG pathway setr04727
Organism: Suncus etruscus (white-toothed pygmy shrew) (Eukaryotes > Animals > Mammals > Eulipotyphla)
Projected from a reference pathway through KEGG orthologs, so not all of it need apply to this organism.
Class: Organismal Systems > Nervous system

Gamma aminobutyric acid (GABA) is the most abundant inhibitory neurotransmitter in the mammalian central nervous system (CNS). When released in the synaptic cleft, GABA binds to three major classes of receptors: GABAA, GABAB, and GABAC receptors. GABAA and GABAC receptors are ionotropic and mediate fast GABA responses by triggering chloride channel openings, while GABAB receptors are metabotropic and mediate slower GABA responses by activating G-proteins and influencing second messenger systems. GABAA receptors, the major sites for fast inhibitory neurotransmission in the CNS, are regulated by phosphorylation mechanisms, affecting both their functional properties and their cell surface mobility and trafficking. GABA release by the presynaptic terminal is negatively regulated by GABAB autoreceptors, and is cleared from the extracellular space by GABA transporters (GATs) located either on the presynaptic terminal or neighboring glial cells.

Interactions and regulation (reference wiring, genes placed by orthology):
- TRAK2 binds GABRA1 group (GABRA1, GABRA6, GABRA5, GABRA4, GABRA2, GABRA3, GABRB2, GABRB3, GABRB1, GABRD, GABRE, GABRG2, GABRG3, GABRG1, GABRP, GABRQ, 126007243 [GABRG]).
- GABRA1 group binds PLCL1.
- GABARAPL1 group (GABARAPL1, GABARAP, GABARAPL2, EMCN) binds GABRA1 group.
- GABRA1 group binds NSF.
- 4-Aminobutanoate activates GABBR1/GABBR2, GABRA1 group and 126006726 [GABRR]/126006733 [GABRR].
- GABBR1/GABBR2 activates GNAI2 group (GNAI2, GNAI1, GNAI3, GNAO1, GNB1, GNB2, GNB3, GNB4, GNB5, GNG2, GNG3, GNG4, GNG5, GNG7, GNG8, GNG10, GNG11, GNG14, GNG12, GNG13, GNGT1, GNGT2, 126026239 [GNG5], 126020263 [GNG10], 126003829 [GNG10], 126023960 [GNG10], 126033760 [GNG10], 125999484 [GNG10], 126000312 [GNG10], 126010869 [GNG10], 126010895 [GNG10], 126020118 [GNG10]).
- GNAI2 group inhibits ADCY1 group (ADCY1, ADCY2, ADCY3, ADCY4, ADCY5, ADCY6, ADCY7, ADCY8, ADCY9) and CACNA1A/CACNA1B.
- ADCY1 group activates 3',5'-Cyclic AMP.
- 3',5'-Cyclic AMP activates PRKACA/PRKACB.
- GABRA1 group binds GPHN.
- GNAI2 group activates KCNJ6.
- GNAI2 group inhibits CACNA1A group (CACNA1A, CACNA1B, CACNA1C, CACNA1D, CACNA1F, CACNA1S).

Genes:
- SLC38A1 (126022859): sodium-coupled neutral amino acid symporter 1 [K14990]
- SLC38A2 (126022858): sodium-coupled neutral amino acid symporter 2 [K14207]
- GLS2 (126022970): glutaminase liver isoform, mitochondrial isoform X1 [K01425; EC 3.5.1.2]
- GLS (126008914): glutaminase kidney isoform, mitochondrial isoform X1 [K01425; EC 3.5.1.2]
- GAD2 (126014468): glutamate decarboxylase 2 [K01580; EC 4.1.1.15]
- GAD1 (126009074): glutamate decarboxylase 1 [K01580; EC 4.1.1.15]
- SLC32A1 (126017336): vesicular inhibitory amino acid transporter [K15015]
- ABAT (126001248): 4-aminobutyrate aminotransferase, mitochondrial [K13524; EC 2.6.1.19, 2.6.1.22]
- GABRA1 (126012225): gamma-aminobutyric acid receptor subunit alpha-1 [K05175]
- GABRA6 (126012226): gamma-aminobutyric acid receptor subunit alpha-6 [K05175]
- GABRA5 (126021832): gamma-aminobutyric acid receptor subunit alpha-5 isoform X1 [K05175]
- GABRA4 (126032455): gamma-aminobutyric acid receptor subunit alpha-4 isoform X1 [K05175]
- GABRA2 (126032458): gamma-aminobutyric acid receptor subunit alpha-2 isoform X1 [K05175]
- GABRA3 (125999440): gamma-aminobutyric acid receptor subunit alpha-3 isoform X1 [K05175]
- GABRB2 (126012223): gamma-aminobutyric acid receptor subunit beta-2 isoform X1 [K05181]
- GABRB3 (126021830): gamma-aminobutyric acid receptor subunit beta-3 [K05181]
- GABRB1 (126032460): gamma-aminobutyric acid receptor subunit beta-1 [K05181]
- GABRG2 (126011917): gamma-aminobutyric acid receptor subunit gamma-2 [K05186]
- GABRG3 (126021831): gamma-aminobutyric acid receptor subunit gamma-3 [K05186]
- GABRG1 (126032121): gamma-aminobutyric acid receptor subunit gamma-1 [K05186]
- 126007243: LOW QUALITY PROTEIN: gamma-aminobutyric acid receptor subunit gamma-1-like [K05186]
- GABRD (126011537): gamma-aminobutyric acid receptor subunit delta [K05184]
- GABRE (125998944): LOW QUALITY PROTEIN: gamma-aminobutyric acid receptor subunit epsilon [K05185]
- GABRQ (125998946): gamma-aminobutyric acid receptor subunit theta [K05192]
- GABRP (126012230): gamma-aminobutyric acid receptor subunit pi [K05189]
- PRKACA (126030328): cAMP-dependent protein kinase catalytic subunit alpha [K04345; EC 2.7.11.11]
- PRKACB (126005939): cAMP-dependent protein kinase catalytic subunit beta isoform X1 [K04345; EC 2.7.11.11]
- SRC (126017330): proto-oncogene tyrosine-protein kinase Src isoform X1 [K05704; EC 2.7.10.2]
- PRKCA (126017297): protein kinase C alpha type [K02677; EC 2.7.11.13]
- PRKCB (126030861): protein kinase C beta type isoform X1 [K19662; EC 2.7.11.13]
- PRKCG (126027978): protein kinase C gamma type [K19663; EC 2.7.11.13]
- GABARAPL1 (126022272): gamma-aminobutyric acid receptor-associated protein-like 1 [K08341]
- GABARAP (125998017): gamma-aminobutyric acid receptor-associated protein [K08341]
- GABARAPL2 (126027464): gamma-aminobutyric acid receptor-associated protein-like 2 [K08341]
- EMCN (126027540): LOW QUALITY PROTEIN: endomucin [K08341]
- NSF (126016984): vesicle-fusing ATPase isoform X1 [K06027; EC 3.6.4.6]
- TRAK2 (126008903): trafficking kinesin-binding protein 2 [K15374]
- PLCL1 (126008904): inactive phospholipase C-like protein 1 [K15375]
- GPHN (126003982): gephyrin isoform X1 [K15376; EC 2.10.1.1, 2.7.7.75]
- SLC12A5 (126017278): solute carrier family 12 member 5 isoform X1 [K23967]
- 126006726: LOW QUALITY PROTEIN: gamma-aminobutyric acid receptor subunit rho-2-like [K05190]
- 126006733: LOW QUALITY PROTEIN: gamma-aminobutyric acid receptor subunit rho-1-like [K05190]
- CACNA1A (126030243): voltage-dependent P/Q-type calcium channel subunit alpha-1A isoform X1 [K04344]
- CACNA1B (126020490): voltage-dependent N-type calcium channel subunit alpha-1B [K04849]
- CACNA1C (126022196): voltage-dependent L-type calcium channel subunit alpha-1C [K04850]
- CACNA1D (126013230): LOW QUALITY PROTEIN: voltage-dependent L-type calcium channel subunit alpha-1D [K04851]
- CACNA1F (125999147): LOW QUALITY PROTEIN: voltage-dependent L-type calcium channel subunit alpha-1F [K04853]
- CACNA1S (126004344): voltage-dependent L-type calcium channel subunit alpha-1S [K04857]
- GABBR1 (125996385): gamma-aminobutyric acid type B receptor subunit 1 [K04615]
- GABBR2 (126023323): gamma-aminobutyric acid type B receptor subunit 2 [K04615]
- GNAI2 (126014071): guanine nucleotide-binding protein G(i) subunit alpha-2 [K04630]
- GNAI1 (126022872): guanine nucleotide-binding protein G(i) subunit alpha-1 [K04630]
- GNAI3 (125997317): guanine nucleotide-binding protein G(i) subunit alpha-3 [K04630]
- GNAO1 (126027101): guanine nucleotide-binding protein G(o) subunit alpha isoform X1 [K04534]
- GNB1 (126011605): guanine nucleotide-binding protein G(I)/G(S)/G(T) subunit beta-1 [K04536]
- GNB2 (126031035): guanine nucleotide-binding protein G(I)/G(S)/G(T) subunit beta-2 [K04537]
- GNB3 (126006589): guanine nucleotide-binding protein G(I)/G(S)/G(T) subunit beta-3 [K07825]
- GNB4 (126012077): guanine nucleotide-binding protein subunit beta-4 [K04538]
- GNB5 (126002081): guanine nucleotide-binding protein subunit beta-5 [K04539]
- GNG2 (125999572): guanine nucleotide-binding protein G(I)/G(S)/G(O) subunit gamma-2 [K07826]
- GNG3 (126017910): guanine nucleotide-binding protein G(I)/G(S)/G(O) subunit gamma-3 [K04540]
- GNG4 (126030791): guanine nucleotide-binding protein G(I)/G(S)/G(O) subunit gamma-4 [K04541]
- GNG5 (126005956): guanine nucleotide-binding protein G(I)/G(S)/G(O) subunit gamma-5 [K04542]
- 126026239: guanine nucleotide-binding protein G(I)/G(S)/G(O) subunit gamma-5 [K04542]
- GNG7 (126031195): guanine nucleotide-binding protein G(I)/G(S)/G(O) subunit gamma-7 [K04543]
- GNG8 (126028279): guanine nucleotide-binding protein G(I)/G(S)/G(O) subunit gamma-8 [K04544]
- 126020263: guanine nucleotide-binding protein G(I)/G(S)/G(O) subunit gamma-10-like [K04545]
- 126003829: guanine nucleotide-binding protein G(I)/G(S)/G(O) subunit gamma-10 [K04545]
- 126023960: guanine nucleotide-binding protein G(I)/G(S)/G(O) subunit gamma-10 [K04545]
- GNG10 (126024701): guanine nucleotide-binding protein G(I)/G(S)/G(O) subunit gamma-10 [K04545]
- 126033760: guanine nucleotide-binding protein G(I)/G(S)/G(O) subunit gamma-10 [K04545]
- 125999484: guanine nucleotide-binding protein G(I)/G(S)/G(O) subunit gamma-10 [K04545]
- 126000312: guanine nucleotide-binding protein G(I)/G(S)/G(O) subunit gamma-10-like [K04545]
- 126010869: guanine nucleotide-binding protein G(I)/G(S)/G(O) subunit gamma-10 [K04545]
- 126010895: guanine nucleotide-binding protein G(I)/G(S)/G(O) subunit gamma-10-like [K04545]
- 126020118: guanine nucleotide-binding protein G(I)/G(S)/G(O) subunit gamma-10 [K04545]
- GNG11 (126024681): guanine nucleotide-binding protein G(I)/G(S)/G(O) subunit gamma-11 [K04546]
- GNG14 (126030830): putative guanine nucleotide-binding protein G(I)/G(S)/G(O) subunit gamma-14 [K04347]
- GNG12 (126010822): guanine nucleotide-binding protein G(I)/G(S)/G(O) subunit gamma-12 [K04347]
- GNG13 (126001569): guanine nucleotide-binding protein G(I)/G(S)/G(O) subunit gamma-13 [K04547]
- GNGT1 (126024671): guanine nucleotide-binding protein G(T) subunit gamma-T1 [K04548]
- GNGT2 (126020139): guanine nucleotide-binding protein G(I)/G(S)/G(O) subunit gamma-T2 [K04549]
- ADCY1 (126029834): adenylate cyclase type 1 [K08041; EC 4.6.1.1]
- ADCY2 (126000769): adenylate cyclase type 2 [K08042; EC 4.6.1.1]
- ADCY3 (126024026): adenylate cyclase type 3 [K08043; EC 4.6.1.1]
- ADCY4 (126001049): adenylate cyclase type 4 [K08044; EC 4.6.1.1]
- ADCY5 (126026247): adenylate cyclase type 5 [K08045; EC 4.6.1.1]
- ADCY6 (126022668): adenylate cyclase type 6 [K08046; EC 4.6.1.1]
- ADCY7 (126027080): adenylate cyclase type 7 [K08047; EC 4.6.1.1]
- ADCY8 (125997104): adenylate cyclase type 8 isoform X1 [K08048; EC 4.6.1.1]
- ADCY9 (126001221): adenylate cyclase type 9 [K08049; EC 4.6.1.1]
- KCNJ6 (126025599): G protein-activated inward rectifier potassium channel 2 [K05000]
- SLC6A1 (125998050): sodium- and chloride-dependent GABA transporter 1 [K05034]
- SLC6A13 (126022335): sodium- and chloride-dependent GABA transporter 2 [K05046]
- SLC6A11 (125998047): sodium- and chloride-dependent GABA transporter 3 isoform X1 [K05044]
- SLC6A12 (126022333): sodium- and chloride-dependent betaine transporter [K05045]
- GLUL (126013439): glutamine synthetase [K01915; EC 6.3.1.2]
- SLC38A3 (126014048): sodium-coupled neutral amino acid transporter 3 [K13576]
- SLC38A5 (125999332): sodium-coupled neutral amino acid transporter 5 [K14992]

Compounds on the reference map, across all species:
L-Glutamate; 2-Oxoglutarate; Succinate; L-Glutamine; Calcium cation; Potassium cation; 4-Aminobutanoate; 3',5'-Cyclic AMP; Cl-

Related pathways:
- Citrate cycle (TCA cycle); Alanine, aspartate and glutamate metabolism; Endocytosis; Synaptic vesicle cycle
